Valine, leucine and isoleucine degradation in Sphingobium chlorophenolicum L 1
Subsystem of EMBL GEMs Sphingobium chlorophenolicum L 1, a genome-scale metabolic model of Sphingobium chlorophenolicum L 1. It holds 7 reactions and 8 genes.
The model file names no subsystems; reactions are grouped by the subsystem or pathway that their identifiers have in BiGG, VMH, KEGG or MetaCyc, so a group may be only a fragment of its pathway.

1. 3-hydroxyacyl-CoA dehydratase (3-hydroxyisobutyryl-CoA) (mitochondria) (ECOAH12), EC 4.2.1.17
   H2O + 2-Methylprop-2-enoyl-CoA -> (S)-3-Hydroxyisobutyryl-CoA  (cytosol)

2. 2 Methylprop 2 enoyl CoA  2 Methylbut 2 enoyl CoA (ECOAH9ir), EC 4.2.1.17
   H2O + Trans-2-Methylbut-2-enoyl-CoA <-> (S)-3-Hydroxy-2-methylbutyryl-CoA  (cytosol)
   Genes: WP_013846555.1 or WP_013849736.1

3. 3 hydroxyacyl CoA dehydrogenase  2 Methylacetoacetyl CoA (HACD9), EC 1.1.1.35
   NAD+ + (S)-3-Hydroxy-2-methylbutyryl-CoA <-> H+ + NADH + 2-Methyl-3-acetoacetyl-CoA  (cytosol)

4. 2-Methylacetyl-CoA thiolase (MACCOAT), EC 2.3.1.9
   CoA + 2-Methyl-3-acetoacetyl-CoA -> Acetyl-CoA + Propanoyl-CoA  (cytosol)
   Genes: WP_013846716.1 or WP_013849840.1

5. 2-oxoisovalerate dehydrogenase (acylating; 4-methyl-2-oxopentaoate) (OIVD1r), EC 1.2.1.25
   4-Methyl-2-oxopentanoate + CoA + NAD+ -> CO2 + NADH + Isovaleryl-CoA  (cytosol)
   Genes: WP_013847157.1 and WP_013849121.1 and WP_013849122.1 and WP_086011150.1

6. 2-oxoisovalerate dehydrogenase (acylating; 3-methyl-2-oxobutanoate) (OIVD2), EC 1.2.1.25
   3-Methyl-2-oxobutanoate + CoA + NAD+ -> CO2 + NADH + Isobutyryl-CoA  (cytosol)
   Genes: WP_013847157.1 and WP_013849121.1 and WP_013849122.1 and WP_086011150.1

7. 2-oxoisovalerate dehydrogenase (acylating; 3-methyl-2-oxopentanoate) (OIVD3), EC 1.2.1.25
   (S)-3-Methyl-2-oxopentanoate + CoA + NAD+ -> CO2 + NADH + 2-Methylbutanoyl-CoA  (cytosol)
   Genes: WP_013847157.1 and WP_013849121.1 and WP_013849122.1 and WP_086011150.1

Genes: WP_013846555.1, WP_013849736.1, WP_013846716.1, WP_013849840.1, WP_013847157.1, WP_013849121.1, WP_013849122.1, WP_086011150.1